Pathway: beta-Alanine metabolism - Streptomyces aurantiacus
KEGG pathway sgm00410
Organism: Streptomyces aurantiacus (Prokaryotes > Bacteria > Actinomycetota > Streptomyces)
The steps and any description are KEGG's general ones. This genome's genes are matched to them by orthology.
Class: Metabolism > Metabolism of other amino acids

[Reactions]
Propanoyl-CoA <=> Propenoyl-CoA. Propanoyl-CoA + Oxygen <=> Propenoyl-CoA + Hydrogen peroxide (R12356, EC 1.3.3.6). Catalysed by acyl-CoA oxidase: GCM10017557_33380.
Propenoyl-CoA <=> 3-Hydroxypropionyl-CoA. 3-Hydroxypropionyl-CoA <=> Propenoyl-CoA + H2O (R03045, EC 4.2.1.17). Catalysed by enoyl-CoA hydratase: GCM10017557_24560; 3-hydroxyacyl-CoA dehydrogenase / enoyl-CoA hydratase / 3-hydroxybutyryl-CoA epimerase: GCM10017557_11760.
3-Oxopropanoate => Acetyl-CoA. 3-Oxopropanoate + CoA + NAD+ <=> Acetyl-CoA + CO2 + NADH + H+ (R00705, EC 1.2.1.18, 1.2.1.27). Catalysed by malonate-semialdehyde dehydrogenase (acetylating) / methylmalonate-semialdehyde dehydrogenase: GCM10017557_70660, GCM10017557_71660.
3-Oxopropanoate => Acetyl-CoA. 3-Oxopropanoate + CoA + NADP+ <=> Acetyl-CoA + CO2 + NADPH + H+ (R00706, EC 1.2.1.18). Catalysed by malonate-semialdehyde dehydrogenase (acetylating) / methylmalonate-semialdehyde dehydrogenase: GCM10017557_70660, GCM10017557_71660.
beta-Alanine <=> 3-Oxopropanoate. beta-Alanine + 2-Oxoglutarate <=> 3-Oxopropanoate + L-Glutamate (R00908, EC 2.6.1.19). Catalysed by 4-aminobutyrate aminotransferase: GCM10017557_05950, GCM10017557_14670; 4-aminobutyrate aminotransferase / (S)-3-amino-2-methylpropionate transaminase / 5-aminovalerate transaminase: GCM10017557_22060.
beta-Alanine => Pantothenate. ATP + (R)-Pantoate + beta-Alanine <=> AMP + Diphosphate + Pantothenate (R02473, EC 6.3.2.1). Catalysed by pantoate--beta-alanine ligase: panC (GCM10017557_46720).
L-Aspartate => beta-Alanine. L-Aspartate <=> beta-Alanine + CO2 (R00489, EC 4.1.1.11, 4.1.1.15). Catalysed by aspartate 1-decarboxylase: panD (GCM10017557_09200); glutamate decarboxylase: GCM10017557_46400.
5,6-Dihydrouracil <=> 3-Ureidopropionate. 5,6-Dihydrouracil + H2O <=> 3-Ureidopropionate (R02269, EC 3.5.2.2). Catalysed by dihydropyrimidinase: hyuA (GCM10017557_14660).
3-Ureidopropionate <=> beta-Alanine. 3-Ureidopropionate + H2O <=> beta-Alanine + CO2 + Ammonia (R00905, EC 3.5.1.6). Catalysed by beta-ureidopropionase: GCM10017557_14680; beta-ureidopropionase / N-carbamoyl-L-amino-acid hydrolase: GCM10017557_31880.
3-Aminopropanal => beta-Alanine. 3-Aminopropanal + NAD+ + H2O <=> beta-Alanine + NADH + H+ (R00904, EC 1.2.1.3). Catalysed by aldehyde dehydrogenase (NAD+): GCM10017557_00500, GCM10017557_29770, GCM10017557_46320, GCM10017557_58430, GCM10017557_65640.
4-Aminobutyraldehyde => 4-Aminobutanoate. 4-Aminobutyraldehyde + NAD+ + H2O <=> 4-Aminobutanoate + NADH + H+ (R02549, EC 1.2.1.3). Catalysed by aldehyde dehydrogenase (NAD+): GCM10017557_00500, GCM10017557_29770, GCM10017557_46320, GCM10017557_58430, GCM10017557_65640.
1,3-Diaminopropane => 3-Aminopropanal. 1,3-Diaminopropane + Oxygen + H2O <=> 3-Aminopropanal + Ammonia + Hydrogen peroxide (R03139, EC 1.4.3.21). Catalysed by primary-amine oxidase: GCM10017557_02420, GCM10017557_17450.

[Compounds on the reference map, across all species]
Acetyl-CoA; L-Aspartate; Malonyl-CoA; beta-Alanine; Propanoyl-CoA; Uracil; L-Histidine; 3-Oxopropanoate; Spermidine; 4-Aminobutanoate; Malonate; Carnosine; 5,6-Dihydrouracil; 4-Aminobutyraldehyde; Spermine; Propynoate; Pantothenate; Propenoyl-CoA; 1,3-Diaminopropane; 3-Hydroxypropanoate; N-Acetyl-beta-alanine; beta-Alanyl-N(pi)-methyl-L-histidine; beta-Alanyl-CoA; 3-Ureidopropionate; D-4'-Phosphopantothenate; Quinolinate; beta-Alanyl-L-arginine; beta-Alanyl-L-lysine; 3-Aminopropanal; 3-Hydroxypropionyl-CoA; beta-Nitropropanoate; 3-Aminopropiononitrile

[Related pathways]
Fatty acid biosynthesis; Pyrimidine metabolism; Alanine, aspartate and glutamate metabolism; Arginine and proline metabolism; Cyanoamino acid metabolism; Propanoate metabolism; Pantothenate and CoA biosynthesis
